L-tryptophan degradation via kynurenine pathway in Tianweitania populi

Class: Amino-acid degradation. Proteins placed by automatic annotation (unreviewed entries).

Sub-pathway: L-kynurenine from L-tryptophan
Step 1 of 2: tryptophan 2,3-dioxygenase (EC 1.13.11.11). Genes: kynA (GCM10016234_36530, A0A8J3GM43)
  L-tryptophan + O2 = N-formyl-L-kynurenine [RHEA:24536]
